Pathway: Peroxisome - Thermoplasma acidophilum
KEGG pathway tac04146
Organism: Thermoplasma acidophilum (Prokaryotes > Archaea > Thermoplasmatota > Thermoplasma)
Projected from a reference pathway through KEGG orthologs, so not all of it need apply to this organism.
Class: Cellular Processes > Transport and catabolism

Genes
* Ta0117: probable isocitrate dehydrogenase [K00031; EC 1.1.1.42]
* Ta0013: probable Fe-superoxide dismutase (sod) [K04564; EC 1.15.1.1]
